Organism: Morus notabilis. Proteins placed by automatic annotation (unreviewed entries).

Sub-pathway: lanosterol from farnesyl diphosphate
Step 1 of 3: squalene synthase (EC 2.5.1.21). Genes: L484_008444 (W9SSB5)
  2 (2E,6E)-farnesyl diphosphate + NADH + H(+) = squalene + 2 diphosphate + NAD(+) [RHEA:32299]
  2 (2E,6E)-farnesyl diphosphate + NADPH + H(+) = squalene + 2 diphosphate + NADP(+) [RHEA:32295]
Step 2 of 3: squalene monooxygenase (EC 1.14.14.17). Genes: L484_002211 (W9RQW8), L484_012986 (W9RVJ0)
  squalene + reduced [NADPH--hemoprotein reductase] + O2 = (S)-2,3-epoxysqualene + oxidized [NADPH--hemoprotein reductase] + H2O + H(+) [RHEA:25282]

Pathway: lanosterol biosynthesis (terpene metabolism) in Morus notabilis.
